Propanoate degradation in Urbifossiella limnaea

Class: Organic acid metabolism. Proteins placed by automatic annotation (unreviewed entries).

Member: methylisocitrate lyase (EC 4.1.3.30). Genes: prpB (ETAA1_16390, A0A517XQC8)
  (2S,3R)-3-hydroxybutane-1,2,3-tricarboxylate = pyruvate + succinate [RHEA:16809]
